HOXB6
Organism: Homo sapiens
Evidence: text mining, prediction, high-throughput screens or automatic expansion of pathway diagrams; not curated as such by hand
Identifier: P17509
Protein name: Homeobox protein Hox-B6

Text-mined or predicted regulation:
1. CSNK1E (Casein kinase I isoform epsilon) acts on HOXB6 [NetworKIN; PMID 17570479]
2. ARID4B (AT-rich interactive domain-containing protein 4B) represses transcription of HOXB6 [GEREDB; PMID 18728284]
3. HOXB6 (Homeobox protein Hox-B6) induces transcription of HOXB6 [ExTRI; PMID 8104549]
4. Transcription factors without a cited paper, each regulates transcription of HOXB6: CTCF, FOS, SPI1, STAT1, TFAP2C [PAZAR, DoRothEA confidence D]; FOXK1, PCGF2, ZNF740 [ReMap, DoRothEA confidence D]; SUZ12, TCF12, USF1, USF2 [ENCODE-proximal]
5. Phosphorylation at Ser214 by CSNK1E [KEA; PMID 17570479]